Serotonergic synapse - Otolemur garnettii (small-eared galago)
KEGG pathway oga04726
Organism: Otolemur garnettii (small-eared galago) (Eukaryotes > Animals > Mammals > Primates)
Projected from a reference pathway through KEGG orthologs, so not all of it need apply to this organism.
Class: Organismal Systems > Nervous system

Serotonin (5-Hydroxytryptamine, 5-HT) is a monoamine neurotransmitter that plays important roles in physiological functions such as learning and memory, emotion, sleep, pain, motor function and endocrine secretion, as well as in pathological states including abnormal mood and cognition. Once released from presynaptic axonal terminals, 5-HT binds to receptors, which have been divided into 7 subfamilies on the basis of conserved structures and signaling mechanisms. These families include the ionotropic 5-HT3 receptors and G-protein-coupled 5-HT receptors, the 5-HT1 (Gi /Go -coupled), 5-HT2(Gq-coupled), 5-HT4/6/7 (Gs-coupled) and 5-HT5 receptors. Presynaptically localized 5-HT1B receptors are thought to be the autoreceptors that suppress excess 5-HT release. 5-HT's actions are terminated by transporter- mediated reuptake into neurons, leading to catabolism by monoamine oxidase.

Interactions and regulation (reference wiring, genes placed by orthology):
* Key: -> activation, -| inhibition, => induced expression, =| repressed expression, --- binding, -+- dissociation, ..> indirect effect, -/- lost interaction, ... state change.
* Calcium cation -> TRPC1
* Serotonin -> HTR2B/HTR2C/HTR2A
* HTR2B/HTR2C/HTR2A -> GNAQ
* GNAQ -> PLCB4 group (PLCB4, PLCB2, PLCB1, PLCB3)
* PLCB4 group -> D-myo-Inositol 1,4,5-trisphosphate
* D-myo-Inositol 1,4,5-trisphosphate -> ITPR1/ITPR2/ITPR3
* Serotonin -> HTR3C group (HTR3C, HTR3B, HTR3A, 100950797 [HTR3], 105888300 [HTR3]); HTR4/HTR6/HTR7; HTR1A group (HTR1A, HTR1D, HTR1B, HTR1F); HTR5A
* HTR2B/HTR2C/HTR2A -> CACNA1C group (CACNA1C, CACNA1D, CACNA1F, CACNA1S)
* GNAQ -> PLA2G4A group (PLA2G4A, PLA2G4E, PLA2G4F, PLA2G4D)
* HTR5A -> GNAI3 group (GNAI3, GNAI1, GNAI2, GNAO1, GNB1, GNB2, GNB3, GNB4, GNB5, GNG2, GNG3, GNG4, GNG5, GNG7, GNG8, GNG11, GNG12, GNG14, GNG13, GNGT1, GNGT2, 111723667 [GNG10])
* GNAI3 group -> PLCB4 group; KCNJ3 group (KCNJ3, KCNJ6, KCNJ9, KCNJ5)
* GNAI3 group -| CACNA1A/CACNA1B; ADCY5
* HTR1A group -> GNAI3 group
* HTR4/HTR6/HTR7 -> 100966244 [GNAS]/100966563 [GNAS]
* 100966244 [GNAS]/100966563 [GNAS] -> ADCY5
* Diacylglycerol -> PRKCA/PRKCB/PRKCG
* Calcium cation -> PRKCA/PRKCB/PRKCG
* PTGS1/PTGS2 -| ADCY5 (indirect effect)
* PRKCA/PRKCB/PRKCG -| CASP3
* Calcium cation -> HRAS/KRAS/NRAS; DUSP1 (indirect effect)
* DUSP1 -| MAPK1/MAPK3 (dephosphorylation)
* MAPK1/MAPK3 -> PRKCA/PRKCB/PRKCG
* HRAS/KRAS/NRAS -> ARAF/BRAF/RAF1
* ARAF/BRAF/RAF1 -> MAP2K1
* MAP2K1 -> MAPK1/MAPK3 (phosphorylation)
* RAPGEF3 -> 3',5'-Cyclic AMP
* 3',5'-Cyclic AMP -> PRKACA/PRKACB

Genes:
* MAOB (100944892): amine oxidase [flavin-containing] B [K00274; EC 1.4.3.4]
* MAOA (100966845): amine oxidase [flavin-containing] A [K00274; EC 1.4.3.4]
* ALOX12 (100951876): arachidonate 12-lipoxygenase, 12S-type [K00458; EC 1.13.11.31]
* 100961111: arachidonate 12-lipoxygenase, 12S-type-like [K00458; EC 1.13.11.31]
* ALOX15 (100953458): arachidonate 15-lipoxygenase [K00460; EC 1.13.11.33]
* ALOX5 (100952067): arachidonate 5-lipoxygenase isoform X1 [K00461; EC 1.13.11.34]
* TPH2 (100953596): tryptophan 5-hydroxylase 2 isoform X1 [K00502; EC 1.14.16.4]
* TPH1 (105886446): tryptophan 5-hydroxylase 1 [K00502; EC 1.14.16.4]
* PTGS1 (100965277): prostaglandin G\/H synthase 1 [K00509; EC 1.14.99.1]
* DDC (100944231): aromatic-L-amino-acid decarboxylase [K01593; EC 4.1.1.28, 4.1.1.105]
* CASP3 (100961435): caspase-3 [K02187; EC 3.4.22.56]
* PRKCA (100965377): protein kinase C alpha type [K02677; EC 2.7.11.13]
* HRAS (100951644): GTPase HRas isoform X1 [K02833]
* HTR1A (100942164): 5-hydroxytryptamine receptor 1 [K04153]
* HTR1D (100947413): 5-hydroxytryptamine receptor 1 [K04153]
* HTR1B (100955267): 5-hydroxytryptamine receptor 1 [K04153]
* HTR1F (100961277): 5-hydroxytryptamine receptor 1 [K04153]
* HTR2B (100951002): 5-hydroxytryptamine receptor 2B [K04157]
* HTR2C (100954570): 5-hydroxytryptamine receptor 2C isoform X1 [K04157]
* HTR2A (100956463): 5-hydroxytryptamine receptor 2A isoform X1 [K04157]
* HTR4 (100956224): 5-hydroxytryptamine receptor 4 isoform X3 [K04160]
* HTR5A (100947467): 5-hydroxytryptamine receptor 5A [K04161]
* HTR6 (100957902): 5-hydroxytryptamine receptor 6 [K04162]
* HTR7 (100964836): 5-hydroxytryptamine receptor 7 isoform X2 [K04163]
* CACNA1A (100940437): voltage-dependent P/Q-type calcium channel subunit alpha-1A isoform X1 [K04344]
* PRKACA (100964083): cAMP-dependent protein kinase catalytic subunit alpha isoform X1 [K04345; EC 2.7.11.11]
* PRKACB (100966533): cAMP-dependent protein kinase catalytic subunit beta isoform X1 [K04345; EC 2.7.11.11]
* GNG12 (100950477): guanine nucleotide-binding protein G(I)/G(S)/G(O) subunit gamma-12 [K04347]
* GNG14 (111727847): LOW QUALITY PROTEIN: putative guanine nucleotide-binding protein G(I)/G(S)/G(O) subunit gamma-14 [K04347]
* BRAF (100955336): serine/threonine-protein kinase B-raf isoform X1 [K04365; EC 2.7.11.1]
* RAF1 (100941062): RAF proto-oncogene serine/threonine-protein kinase isoform X1 [K04366; EC 2.7.11.1]
* MAP2K1 (100959926): dual specificity mitogen-activated protein kinase kinase 1 [K04368; EC 2.7.12.2]
* MAPK1 (100951533): mitogen-activated protein kinase 1 [K04371; EC 2.7.11.24]
* MAPK3 (100957343): mitogen-activated protein kinase 3 [K04371; EC 2.7.11.24]
* APP (100948156): amyloid beta A4 protein [K04520]
* GNAO1 (100966468): guanine nucleotide-binding protein G(o) subunit alpha isoform X1 [K04534]
* GNB1 (100964694): guanine nucleotide-binding protein G(I)/G(S)/G(T) subunit beta-1 [K04536]
* GNB2 (100940763): guanine nucleotide-binding protein G(I)/G(S)/G(T) subunit beta-2 [K04537]
* GNB4 (100961335): guanine nucleotide-binding protein subunit beta-4 [K04538]
* GNB5 (100954252): guanine nucleotide-binding protein subunit beta-5 [K04539]
* GNG3 (100947073): guanine nucleotide-binding protein G(I)/G(S)/G(O) subunit gamma-3 [K04540]
* GNG4 (100967014): guanine nucleotide-binding protein G(I)/G(S)/G(O) subunit gamma-4 [K04541]
* GNG5 (111723289): guanine nucleotide-binding protein G(I)/G(S)/G(O) subunit gamma-5 [K04542]
* GNG7 (111724938): guanine nucleotide-binding protein G(I)/G(S)/G(O) subunit gamma-7 [K04543]
* GNG8 (111728356): guanine nucleotide-binding protein G(I)/G(S)/G(O) subunit gamma-8 [K04544]
* 111723667: guanine nucleotide-binding protein G(I)/G(S)/G(O) subunit gamma-10 [K04545]
* GNG11 (100954553): guanine nucleotide-binding protein G(I)/G(S)/G(O) subunit gamma-11 [K04546]
* GNG13 (111725594): guanine nucleotide-binding protein G(I)/G(S)/G(O) subunit gamma-13 [K04547]
* GNGT1 (100954240): guanine nucleotide-binding protein G(T) subunit gamma-T1 [K04548]
* GNGT2 (111724020): guanine nucleotide-binding protein G(I)/G(S)/G(O) subunit gamma-T2 [K04549]
* GNAI3 (100945007): guanine nucleotide-binding protein G(k) subunit alpha [K04630]
* GNAI1 (100962000): guanine nucleotide-binding protein G(i) subunit alpha-1 isoform X2 [K04630]
* GNAI2 (100962114): guanine nucleotide-binding protein G(i) subunit alpha-2 [K04630]
* 100966244: neuroendocrine secretory protein 55 [K04632]
* 100966563: guanine nucleotide-binding protein G(s) subunit alpha isoforms XLas isoform X1 [K04632]
* GNAQ (100946783): guanine nucleotide-binding protein G(q) subunit alpha [K04634]
* HTR3C (100950495): 5-hydroxytryptamine receptor 3C [K04819]
* 100950797: 5-hydroxytryptamine receptor 3E [K04819]
* HTR3B (100954832): 5-hydroxytryptamine receptor 3B [K04819]
* HTR3A (100955146): 5-hydroxytryptamine receptor 3A isoform X2 [K04819]
* 105888300: 5-hydroxytryptamine receptor 3C-like [K04819]
* CACNA1B (100957337): voltage-dependent N-type calcium channel subunit alpha-1B [K04849]
* CACNA1C (100964267): voltage-dependent L-type calcium channel subunit alpha-1C [K04850]
* CACNA1D (100953767): voltage-dependent L-type calcium channel subunit alpha-1D isoform X2 [K04851]
* CACNA1F (100962519): voltage-dependent L-type calcium channel subunit alpha-1F isoform X1 [K04853]
* CACNA1S (100962683): LOW QUALITY PROTEIN: voltage-dependent L-type calcium channel subunit alpha-1S [K04857]
* KCND2 (100944830): potassium voltage-gated channel subfamily D member 2 [K04892]
* KCNN2 (100947450): small conductance calcium-activated potassium channel protein 2 isoform X1 [K04943]
* ITPR1 (100964437): inositol 1,4,5-trisphosphate receptor type 1 isoform X1 [K04958]
* ITPR2 (100954512): inositol 1,4,5-trisphosphate receptor type 2 [K04959]
* ITPR3 (100942290): inositol 1,4,5-trisphosphate receptor type 3 [K04960]
* TRPC1 (100950412): short transient receptor potential channel 1 isoform X2 [K04964]
* KCNJ3 (100963121): G protein-activated inward rectifier potassium channel 1 [K04997]
* KCNJ5 (100945700): G protein-activated inward rectifier potassium channel 4 [K04999]
* KCNJ6 (100954049): G protein-activated inward rectifier potassium channel 2 [K05000]
* KCNJ9 (100954733): G protein-activated inward rectifier potassium channel 3 [K05002]
* 100950564: solute carrier family 6 (neurotransmitter transporter, serotonin) member 4 [K05037]
* GABRB3 (100941625): gamma-aminobutyric acid receptor subunit beta-3 isoform X1 [K05181]
* GABRB1 (100954948): gamma-aminobutyric acid receptor subunit beta-1 isoform X1 [K05181]
* GABRB2 (100958637): gamma-aminobutyric acid receptor subunit beta-2 isoform X3 [K05181]
* PLCB4 (100951857): 1-phosphatidylinositol 4,5-bisphosphate phosphodiesterase beta-4 [K05858; EC 3.1.4.11]
* PLCB2 (100953462): 1-phosphatidylinositol 4,5-bisphosphate phosphodiesterase beta-2 isoform X2 [K05858; EC 3.1.4.11]
* PLCB1 (100966029): 1-phosphatidylinositol 4,5-bisphosphate phosphodiesterase beta-1 [K05858; EC 3.1.4.11]
* PLCB3 (100966182): 1-phosphatidylinositol 4,5-bisphosphate phosphodiesterase beta-3 isoform X2 [K05858; EC 3.1.4.11]
* 100941342: cytochrome P450 2C21-like isoform X1 [K07413; EC 1.14.14.1]
* 100944925: LOW QUALITY PROTEIN: cytochrome P450 2C19-like [K07413; EC 1.14.14.1]
* CYP2C18 (100949727): cytochrome P450 2C27-like isoform X2 [K07413; EC 1.14.14.1]
* CYP2J2 (100950432): cytochrome P450 2J2 [K07418; EC 1.14.14.1, 1.14.14.73, 1.14.14.74, 1.14.14.75]
* CYP2J80 (100950736): cytochrome P450 2J2-like [K07418; EC 1.14.14.1, 1.14.14.73, 1.14.14.74, 1.14.14.75]
* CYP2J81 (100951049): cytochrome P450 2J2-like [K07418; EC 1.14.14.1, 1.14.14.73, 1.14.14.74, 1.14.14.75]
* CYP2J82 (100951361): cytochrome P450 2J2-like [K07418; EC 1.14.14.1, 1.14.14.73, 1.14.14.74, 1.14.14.75]
* CYP4X1 (100958138): cytochrome P450 4X1 [K07428; EC 1.14.14.1]
* GNB3 (100950950): guanine nucleotide-binding protein G(I)/G(S)/G(T) subunit beta-3 [K07825]
* GNG2 (111726116): guanine nucleotide-binding protein G(I)/G(S)/G(O) subunit gamma-2 [K07826]
* KRAS (100953050): GTPase KRas isoform X3 [K07827]
* NRAS (100949583): GTPase NRas isoform X1 [K07828]
* RAPGEF3 (100962179): Rap guanine nucleotide exchange factor 3 [K08014]
* ALOX12B (100958715): arachidonate 12-lipoxygenase (R-type) [K08021; EC 1.13.11.-]
* ALOX15B (100959028): arachidonate 15-lipoxygenase B isoform X1 [K08022; EC 1.13.11.33, 1.13.11.-]
* ADCY5 (100942320): LOW QUALITY PROTEIN: adenylate cyclase type 5 [K08045; EC 4.6.1.1]
* SLC18A1 (100947676): chromaffin granule amine transporter isoform X1 [K08155]
* SLC18A2 (100960769): synaptic vesicular amine transporter [K08155]
* ARAF (100947929): serine/threonine-protein kinase A-Raf [K08845; EC 2.7.11.1]
* PTGS2 (100944482): prostaglandin G/H synthase 2 [K11987; EC 1.14.99.1]
* PLA2G4A (100943950): cytosolic phospholipase A2 [K16342; EC 3.1.1.4]
* PLA2G4E (100963523): cytosolic phospholipase A2 epsilon [K16342; EC 3.1.1.4]
* PLA2G4F (100965730): cytosolic phospholipase A2 zeta [K16342; EC 3.1.1.4]
* PLA2G4D (105887148): cytosolic phospholipase A2 delta [K16342; EC 3.1.1.4]
* CYP2D6 (100946358): LOW QUALITY PROTEIN: cytochrome P450 2D17-like [K17712; EC 1.14.14.1]
* CYP2D8 (105886367): cytochrome P450 2D6-like isoform X1 [K17712; EC 1.14.14.1]
* CYP2C8 (100941864): cytochrome P450 2C18-like isoform X1 [K17718; EC 1.14.14.1]
* CYP2C171 (100942590): cytochrome P450 2C20-like [K17718; EC 1.14.14.1]
* CYP2C19 (100950266): cytochrome P450 2C19 isoform X2 [K17721; EC 1.14.14.51, 1.14.14.52, 1.14.14.53, 1.14.14.75, 1.14.14.-]
* PRKCB (100943579): protein kinase C beta type isoform X2 [K19662; EC 2.7.11.13]
* PRKCG (100956877): protein kinase C gamma type isoform X2 [K19663; EC 2.7.11.13]
* DUSP1 (100945193): dual specificity protein phosphatase 1 [K21278; EC 3.1.3.16, 3.1.3.48]
